TRNA-queuosine biosynthesis in Nitrosomonas mobilis

Class: tRNA modification. Proteins placed by automatic annotation (unreviewed entries).

Member: preQ1 synthase (EC 1.7.1.13). Genes: queF (NSMM_480020, A0A1G5SFW1)
  7-aminomethyl-7-carbaguanine + 2 NADP(+) = 7-cyano-7-carbaguanine + 2 NADPH + 3 H(+) [RHEA:13409]
Member: tRNA-guanosine(34) preQ1 transglycosylase (EC 2.4.2.29). Genes: tgt (NSMM_370046, A0A1G5SE54)
  7-aminomethyl-7-carbaguanine + guanosine(34) in tRNA = 7-aminomethyl-7-carbaguanosine(34) in tRNA + guanine [RHEA:24104]
Member: S-adenosylmethionine:tRNA ribosyltransferase-isomerase (EC 2.4.99.17). Genes: queA (NSMM_370047, A0A1G5SDT6)
  7-aminomethyl-7-carbaguanosine(34) in tRNA + S-adenosyl-L-methionine = epoxyqueuosine(34) in tRNA + adenine + L-methionine + 2 H(+) [RHEA:32155]
Member: epoxyqueuosine reductase (EC 1.17.99.6). Genes: yjeS (NSMM_410085, A0A1G5SG57)
  epoxyqueuosine(34) in tRNA + AH2 = queuosine(34) in tRNA + A + H2O [RHEA:32159]
